# Polycyclic aromatic hydrocarbon degradation - Caballeronia insecticola
KEGG pathway buo00624
Organism: Caballeronia insecticola (Prokaryotes > Bacteria > Betaproteobacteria > Caballeronia)
Derived from the reference map by orthology, which does not show that the pathway is active here.
Class: Metabolism > Xenobiotics biodegradation and metabolism

Phthalate degradation, phthalate => protocatechuate (module M00623, complete in this genome):
1. Phthalate => cis-4,5-Dihydroxycyclohexa-1(6),2-diene-1,2-dicarboxylate. Phthalate + Oxygen + NADH + H+ <=> cis-4,5-Dihydroxycyclohexa-1(6),2-diene-1,2-dicarboxylate + NAD+ (R03630, EC 1.14.12.7). Catalysed by phthalate 4,5-dioxygenase: BRPE64_DCDS03430, BRPE64_DCDS07110; phthalate 4,5-dioxygenase reductase component: BRPE64_DCDS03560, BRPE64_DCDS07120.
2. cis-4,5-Dihydroxycyclohexa-1(6),2-diene-1,2-dicarboxylate => 4,5-Dihydroxyphthalate. cis-4,5-Dihydroxycyclohexa-1(6),2-diene-1,2-dicarboxylate + NAD+ <=> 4,5-Dihydroxyphthalate + NADH + H+ (R05275, EC 1.3.1.64). Catalysed by phthalate 4,5-cis-dihydrodiol dehydrogenase: BRPE64_DCDS03570, BRPE64_DCDS07100.
3. 4,5-Dihydroxyphthalate => 3,4-Dihydroxybenzoate. 4,5-Dihydroxyphthalate <=> 3,4-Dihydroxybenzoate + CO2 (R01635, EC 4.1.1.55). Catalysed by 4,5-dihydroxyphthalate decarboxylase: BRPE64_DCDS03540, BRPE64_DCDS03640, BRPE64_DCDS07090.

Further reactions:
* 3,4-Dihydroxybenzoate => 3-Carboxy-cis,cis-muconate. 3,4-Dihydroxybenzoate + Oxygen <=> 3-Carboxy-cis,cis-muconate (R01631, EC 1.13.11.3). Catalysed by protocatechuate 3,4-dioxygenase, alpha subunit: BRPE64_BCDS03670; protocatechuate 3,4-dioxygenase, beta subunit: BRPE64_BCDS03680.
* 4-Hydroxyphthalate => 3-Hydroxybenzoate. 4-Hydroxyphthalate <=> 3-Hydroxybenzoate + CO2 (R05375, EC 4.1.1.55). Catalysed by 4,5-dihydroxyphthalate decarboxylase: BRPE64_DCDS03540, BRPE64_DCDS03640, BRPE64_DCDS07090.

Modules complete in this genome:
* Phthalate degradation, phthalate => protocatechuate (M00623)
